MapMan bin: RNA processing > RNA modification > adenosine deamination > TAD2-TAD3 tRNA adenosine deaminase complex > component TAD2
Species: Ceratophyllum demersum
Database: MapMan bin assignment (PLAZA 5.0)
Identifier: 16.5.1.2.1
Parent bin: RNA processing > RNA modification > adenosine deamination > TAD2-TAD3 tRNA adenosine deaminase complex

Genes assigned to this bin (2):
- CDE07G0789
- CDE04G0848
